Pathway: Benzoate degradation - Skermania pinensis
KEGG pathway spin00362
Organism: Skermania pinensis (Prokaryotes > Bacteria > Actinomycetota > Skermania)
Genes are placed on KEGG's reference pathway by orthology. The organism may not use every step.
Class: Metabolism > Xenobiotics biodegradation and metabolism

## Reactions
  2-Hydroxycyclohexane-1-carbonyl-CoA => 2-Oxocyclohexane-1-carbonyl-CoA. 2-Hydroxycyclohexane-1-carbonyl-CoA + NAD+ <=> 2-Oxocyclohexane-1-carbonyl-CoA + NADH + H+ (R05582, EC 1.1.1.-). Catalysed by 2-hydroxycyclohexanecarboxyl-CoA dehydrogenase: KV203_08520, KV203_08600.
  2-Hydroxy-2,4-pentadienoate => 4-Hydroxy-2-oxopentanoate. 2-Hydroxy-2,4-pentadienoate + H2O <=> 4-Hydroxy-2-oxopentanoate (R02601, EC 4.2.1.80). Catalysed by 2-keto-4-pentenoate hydratase: KV203_17395, KV203_17525.
  4-Hydroxy-2-oxopentanoate => Acetaldehyde + Pyruvate. Acetaldehyde + Pyruvate <=> 4-Hydroxy-2-oxopentanoate (R00750, EC 4.1.3.39). Catalysed by 4-hydroxy 2-oxovalerate aldolase: dmpG (KV203_17385), dmpG (KV203_17515).
  Acetaldehyde <=> Acetyl-CoA. Acetaldehyde + CoA + NAD+ <=> Acetyl-CoA + NADH + H+ (R00228, EC 1.2.1.10). Catalysed by acetaldehyde dehydrogenase: KV203_17390, KV203_17520.
  3-Oxoadipyl-CoA => Succinyl-CoA + Acetyl-CoA. Succinyl-CoA + Acetyl-CoA <=> CoA + 3-Oxoadipyl-CoA (R00829, EC 2.3.1.16). Catalysed by acetyl-CoA acyltransferase: KV203_08170, KV203_03100, KV203_08055, KV203_17470.
  2-Carboxy-2,5-dihydro-5-oxofuran-2-acetate <=> 2-Oxo-2,3-dihydrofuran-5-acetate. 2-Carboxy-2,5-dihydro-5-oxofuran-2-acetate <=> 2-Oxo-2,3-dihydrofuran-5-acetate + CO2 (R03470, EC 4.1.1.44). Catalysed by 4-carboxymuconolactone decarboxylase: KV203_08750, KV203_10740.
  3-Hydroxypimeloyl-CoA => 3-Oxopimeloyl-CoA. 3-Hydroxypimeloyl-CoA + NAD+ <=> 3-Oxopimeloyl-CoA + NADH + H+ (R05305, EC 1.1.1.35). Catalysed by 3-hydroxyacyl-CoA dehydrogenase / enoyl-CoA hydratase / 3-hydroxybutyryl-CoA epimerase: KV203_01450.
  3-Oxopimeloyl-CoA => Glutaryl-CoA. 3-Oxopimeloyl-CoA + CoA <=> Glutaryl-CoA + Acetyl-CoA (R05586, EC 2.3.1.16). Catalysed by acetyl-CoA acyltransferase: KV203_08170, KV203_03100, KV203_08055, KV203_17470.
  Glutaryl-CoA => Crotonoyl-CoA. Glutaryl-CoA + Electron-transferring flavoprotein <=> Crotonoyl-CoA + Reduced electron-transferring flavoprotein + CO2 (R02488, EC 1.3.8.6). Catalysed by glutaryl-CoA dehydrogenase: KV203_14070, KV203_19015.
  Crotonoyl-CoA => (S)-3-Hydroxybutanoyl-CoA. (S)-3-Hydroxybutanoyl-CoA <=> Crotonoyl-CoA + H2O (R03026, EC 4.2.1.17). Catalysed by enoyl-CoA hydratase: KV203_04795, KV203_12640; 3-hydroxyacyl-CoA dehydrogenase / enoyl-CoA hydratase / 3-hydroxybutyryl-CoA epimerase: KV203_01450.
  (S)-3-Hydroxybutanoyl-CoA => Acetoacetyl-CoA. (S)-3-Hydroxybutanoyl-CoA + NADP+ <=> Acetoacetyl-CoA + NADPH + H+ (R01976, EC 1.1.1.157). Catalysed by 3-hydroxybutyryl-CoA dehydrogenase: KV203_02455.
  Acetoacetyl-CoA => Acetyl-CoA. 2 Acetyl-CoA <=> CoA + Acetoacetyl-CoA (R00238, EC 2.3.1.16, 2.3.1.9). Catalysed by acetyl-CoA C-acetyltransferase: KV203_01445, KV203_05110, KV203_05355, KV203_08540, KV203_13555, KV203_13720, KV203_13915, KV203_14090, bktB (KV203_15385), KV203_17175, KV203_17195, KV203_17280, KV203_18225, KV203_18755, KV203_19200; acetyl-CoA acyltransferase: KV203_08170, KV203_03100, KV203_08055, KV203_17470.
